Organism: Pyrus ussuriensis x Pyrus communis. Proteins placed by automatic annotation (unreviewed entries).

Sub-pathway: lanosterol from farnesyl diphosphate
Step 1 of 3: squalene synthase (EC 2.5.1.21). Genes: D8674_004226 (A0A5N5FNI5), D8674_026065 (A0A5N5IAF1)
  2 (2E,6E)-farnesyl diphosphate + NADH + H(+) = squalene + 2 diphosphate + NAD(+) [RHEA:32299]
  2 (2E,6E)-farnesyl diphosphate + NADPH + H(+) = squalene + 2 diphosphate + NADP(+) [RHEA:32295]
Step 2 of 3: squalene monooxygenase (EC 1.14.14.17). Genes: D8674_030268 (A0A5N5EUX6), D8674_030269 (A0A5N5EUY5), D8674_030270 (A0A5N5F0U3), D8674_004734 (A0A5N5FKP1), D8674_003695 (A0A5N5FN19), D8674_037969 (A0A5N5FNB9), D8674_037967 (A0A5N5FP43), D8674_004736 (A0A5N5FQ01), D8674_037971 (A0A5N5FSS4), D8674_037970 (A0A5N5FTE4), D8674_013552 (A0A5N5GSN5), D8674_020927 (A0A5N5HH25), D8674_032510 (A0A5N5HIQ5), D8674_032536 (A0A5N5HNE2), D8674_020242 (A0A5N5HTD0), D8674_026672 (A0A5N5I8J4), D8674_026671 (A0A5N5IA47), D8674_026674 (A0A5N5IEL0)
  squalene + reduced [NADPH--hemoprotein reductase] + O2 = (S)-2,3-epoxysqualene + oxidized [NADPH--hemoprotein reductase] + H2O + H(+) [RHEA:25282]

Pathway: lanosterol biosynthesis (terpene metabolism) in Pyrus ussuriensis x Pyrus communis.
